Organism: Nitrosomonas europaea ATCC 19718. Proteins placed by automatic annotation (unreviewed entries).

Sub-pathway: iminoaspartate from L-aspartate (oxidase route)
Step 1 of 1: L-aspartate oxidase (EC 1.4.3.16). Genes: nadB1 (NE1892, Q82TJ5)
  L-aspartate + O2 = iminosuccinate + H2O2 [RHEA:25876]

Sub-pathway: quinolinate from iminoaspartate
Step 1 of 1: quinolinate synthase (EC 2.5.1.72). Genes: nadA (NE0066, Q82Y23)
  iminosuccinate + dihydroxyacetone phosphate = quinolinate + phosphate + 2 H2O + H(+) [RHEA:25888]

Sub-pathway: nicotinate D-ribonucleotide from quinolinate
Step 1 of 1: nicotinate-nucleotide diphosphorylase (carboxylating) (EC 2.4.2.19). Genes: nadC (NE2122, Q82T15)
  nicotinate beta-D-ribonucleotide + CO2 + diphosphate = quinolinate + 5-phospho-alpha-D-ribose 1-diphosphate + 2 H(+) [RHEA:12733]

Sub-pathway: deamido-NAD(+) from nicotinate D-ribonucleotide
Step 1 of 1: nicotinate-nucleotide adenylyltransferase (EC 2.7.7.18). Genes: nadD (NE0359, Q82XC5)
  nicotinate beta-D-ribonucleotide + ATP + H(+) = deamido-NAD(+) + diphosphate [RHEA:22860]

Sub-pathway: NAD(+) from deamido-NAD(+) (L-Gln route)
Step 1 of 1: NAD(+) synthase (glutamine-hydrolyzing) (EC 6.3.5.1). Genes: nadE (NE1896, Q82TJ1)
  deamido-NAD(+) + L-glutamine + ATP + H2O = L-glutamate + AMP + diphosphate + NAD(+) + H(+) [RHEA:24384]

Pathway: NAD(+) biosynthesis (cofactor biosynthesis) in Nitrosomonas europaea ATCC 19718.
